Purine catabolism in Bacteroides plebeius M12 DSM 17135
Subsystem of AGORA2 Bacteroides plebeius M12 DSM 17135, a genome-scale metabolic model of Bacteroides plebeius M12 DSM 17135, version 2.01. It holds 8 reactions and 7 genes.

reaction | equation | compartment | EC | gene rule | PMID
5aizc decarboxylase | 5-amino-1-(5-phospho-D-ribosyl)imidazole-4-carboxylate + proton → 5-amino-1-(5-phospho-D-ribosyl)imidazole + Carbon dioxide | cytosol | 4.1.1.21 | 484018.6.peg.3292 | -
5-Nucleotidase (IMP) | Water + IMP → Inosine + hydrogenphosphate | cytosol | 3.1.3.5, 3.1.3.99 | 484018.6.peg.2680 or (484018.6.peg.39 and 484018.6.peg.40) | -
Purine-Nucleoside Phosphorylase (Inosine) | Inosine + hydrogenphosphate ⇌ Hypoxanthine + alpha-D-Ribose 1-phosphate | cytosol | 2.4.2.1, 2.4.2.15 | 484018.6.peg.1515 or 484018.6.peg.423 | -
Purine-Nucleoside Phosphorylase (Deoxyinosine) | Deoxyinosine + hydrogenphosphate ⇌ 2-Deoxy-D-ribose 1-phosphate + Hypoxanthine | cytosol | 2.4.2.1, 2.4.2.4 | 484018.6.peg.1515 or 484018.6.peg.423 | -
Purine-Nucleoside Phosphorylase (Deoxyadenosine) | 2-deoxyadenosine + hydrogenphosphate ⇌ 2-Deoxy-D-ribose 1-phosphate + Adenine | cytosol | 2.4.2.1 | 484018.6.peg.1515 or 484018.6.peg.423 | -
Purine-Nucleoside Phosphorylase (Deoxyguanosine) | Deoxyguanosine + hydrogenphosphate ⇌ 2-Deoxy-D-ribose 1-phosphate + Guanine | cytosol | 2.4.2.1, 2.4.2.4 | 484018.6.peg.1515 or 484018.6.peg.423 | -
Purine-Nucleoside Phosphorylase (Guanosine) | Guanosine + hydrogenphosphate ⇌ Guanine + alpha-D-Ribose 1-phosphate | cytosol | 2.4.2.1, 2.4.2.15 | 484018.6.peg.1515 or 484018.6.peg.423 | -
xanthine phosphoribosyltransferase | 5-Phospho-alpha-D-ribose 1-diphosphate + Xanthine → Diphosphate + Xanthosine 5-phosphate | cytosol | 2.4.2.22, 2.4.2.8 | 484018.6.1193.peg | -